# Nitrotoluene degradation - Achromobacter seleniivolatilans
KEGG pathway asel00633
Organism: Achromobacter seleniivolatilans (Prokaryotes > Bacteria > Betaproteobacteria > Achromobacter)
Derived from the reference map by orthology, which does not show that the pathway is active here.
Class: Metabolism > Xenobiotics biodegradation and metabolism

[Reactions]
* Trinitrotoluene => 4-Hydroxylamino-2,6-dinitrotoluene. Trinitrotoluene + 2 NADPH + 2 H+ <=> 4-Hydroxylamino-2,6-dinitrotoluene + 2 NADP+ + H2O (R08014, EC 1.-.-.-). Catalysed by N-ethylmaleimide reductase: RAS12_20325.
* Trinitrotoluene => 4-Hydroxylamino-2,6-dinitrotoluene. Trinitrotoluene + 2 NADH + 2 H+ <=> 4-Hydroxylamino-2,6-dinitrotoluene + 2 NAD+ + H2O (R08017, EC 1.-.-.-). Catalysed by N-ethylmaleimide reductase: RAS12_20325.
* Trinitrotoluene => 2-Hydroxylamino-4,6-dinitrotoluene. Trinitrotoluene + 2 NADH + 2 H+ <=> 2-Hydroxylamino-4,6-dinitrotoluene + 2 NAD+ + H2O (R08042, EC 1.-.-.-). Catalysed by N-ethylmaleimide reductase: RAS12_20325.
* 2,4-Dinitrotoluene => 4-Methyl-5-nitrocatechol. 2,4-Dinitrotoluene + NADH + Oxygen + H+ <=> 4-Methyl-5-nitrocatechol + NAD+ + Nitrite (R09233, EC 1.14.12.24). Catalysed by naphthalene 1,2-dioxygenase ferredoxin component: RAS12_17395.
